Mitochondrial fatty acid beta-oxidation in Vicugna pacos

Class: Lipid metabolism. Proteins placed by automatic annotation (unreviewed entries).

Member: medium-chain acyl-CoA dehydrogenase (EC 1.3.8.7). Genes: ACADM (A0A6I9IRM6)
  hexanoyl-CoA + oxidized [electron-transfer flavoprotein] + H(+) = (2E)-hexenoyl-CoA + reduced [electron-transfer flavoprotein] [RHEA:43464]
  oxidized [electron-transfer flavoprotein] + hexadecanoyl-CoA + H(+) = (2E)-hexadecenoyl-CoA + reduced [electron-transfer flavoprotein] [RHEA:43448]
  tetradecanoyl-CoA + oxidized [electron-transfer flavoprotein] + H(+) = (2E)-tetradecenoyl-CoA + reduced [electron-transfer flavoprotein] [RHEA:47316]
  dodecanoyl-CoA + oxidized [electron-transfer flavoprotein] + H(+) = (2E)-dodecenoyl-CoA + reduced [electron-transfer flavoprotein] [RHEA:47296]
  a medium-chain 2,3-saturated fatty acyl-CoA + oxidized [electron-transfer flavoprotein] + H(+) = a medium-chain (2E)-enoyl-CoA + reduced [electron-transfer flavoprotein] [RHEA:14477]
  pentanoyl-CoA + oxidized [electron-transfer flavoprotein] + H(+) = (2E)-pentenoyl-CoA + reduced [electron-transfer flavoprotein] [RHEA:43456]
  decanoyl-CoA + oxidized [electron-transfer flavoprotein] + H(+) = (2E)-decenoyl-CoA + reduced [electron-transfer flavoprotein] [RHEA:48176]
  octanoyl-CoA + oxidized [electron-transfer flavoprotein] + H(+) = (2E)-octenoyl-CoA + reduced [electron-transfer flavoprotein] [RHEA:48180]
